UMP biosynthesis via salvage pathway in Caenorhabditis briggsae

Class: Pyrimidine metabolism. Proteins placed by automatic annotation (unreviewed entries).

Sub-pathway: UMP from uridine
Step 1 of 1: uridine/cytidine kinase (EC 2.7.1.48). Genes: CBG03314 (A8WUR5), CBG06237 (A8X0K4)
  uridine + ATP = UMP + ADP + H(+) [RHEA:16825]
  cytidine + ATP = CMP + ADP + H(+) [RHEA:24674]
